A KEGG organism pathway
Organism: Humidisolicoccus flavus (Prokaryotes > Bacteria > Actinomycetota > Humidisolicoccus)
Derived from the reference map by orthology, which does not show that the pathway is active here.

## Reactions
* D-Glucose 1-phosphate => dTDP-glucose. dTTP + D-Glucose 1-phosphate <=> Diphosphate + dTDP-glucose (R02328, EC 2.7.7.24). Catalysed by glucose-1-phosphate thymidylyltransferase: rfbA (U2H20_11195).
* dTDP-glucose => dTDP-4-oxo-6-deoxy-D-glucose. dTDP-glucose <=> dTDP-4-oxo-6-deoxy-D-glucose + H2O (R06513, EC 4.2.1.46). Catalysed by dTDP-glucose 4,6-dehydratase: rfbB (U2H20_11180).

Name of this pathway: Acarbose and validamycin biosynthesis - Humidisolicoccus flavus
KEGG pathway hfa00525
Class: Metabolism > Biosynthesis of other secondary metabolites
